Organism: Pan paniscus
Source: Rat Genome Database Pathway Ontology annotations
Evidence codes: ISO sequence orthology

Genes annotated directly: ISO from SMPDB (14):
- ACAA2 (acetyl-CoA acyltransferase 2)
- ACADL (acyl-CoA dehydrogenase long chain)
- ACADM (acyl-CoA dehydrogenase medium chain)
- ACADS (acyl-CoA dehydrogenase short chain)
- ACADSB (acyl-CoA dehydrogenase short/branched chain)
- ACADVL
- ACAT1 (acetyl-CoA acetyltransferase 1)
- ACSL1 (acyl-CoA synthetase long chain family member 1)
- CPT1A (carnitine palmitoyltransferase 1A)
- CPT2 (carnitine palmitoyltransferase 2)
- ECHS1 (enoyl-CoA hydratase, short chain 1)
- GCDH (glutaryl-CoA dehydrogenase)
- HADHA (hydroxyacyl-CoA dehydrogenase trifunctional multienzyme complex subunit alpha)
- HADHB (hydroxyacyl-CoA dehydrogenase trifunctional multienzyme complex subunit beta)

Pathway: very long-chain acyl-CoA dehydrogenase deficiency pathway
VLCAD deficiency is due to alterations in fatty acid beta oxidation pathway. It is an inherited metabolic disease due to mutations in the ACADVL gene. It appears in infancy or early childhood and is manifested  as lack of energy and muscle weakness.
Identifier: PW:0001594
Synonyms: VLCAD deficiency pathway
Parent terms: is a musculoskeletal disease pathway; is a inborn error of lipid metabolism pathway
